Glycerophospholipid metabolism in Paramicrobacterium humi

Class: Membrane lipid metabolism. Proteins placed by automatic annotation (unreviewed entries).

Member: glycerol-3-phosphate dehydrogenase [NAD(P)(+)] (EC 1.1.1.94); glycerol-3-phosphate dehydrogenase (NAD(+)) (EC 1.1.1.8). Genes: gpsA (SAMN04489806_3230, A0A1H4TK72)
  sn-glycerol 3-phosphate + NAD(+) = dihydroxyacetone phosphate + NADH + H(+) [RHEA:11092]
  sn-glycerol 3-phosphate + NADP(+) = dihydroxyacetone phosphate + NADPH + H(+) [RHEA:11096]
